Chorismate biosynthesis in Enterococcus pallens ATCC BAA-351

Class: Metabolic intermediate biosynthesis. Proteins placed by automatic annotation (unreviewed entries).

Sub-pathway: chorismate from D-erythrose 4-phosphate and phosphoenolpyruvate
Step 3 of 7: 3-dehydroquinate dehydratase (EC 4.2.1.10). Genes: aroD (UAU_04107, R2Q4M5), aroQ (UAU_03427, R2Q6L3), aroD (UAU_01067, R2SUE2)
  3-dehydroquinate = 3-dehydroshikimate + H2O [RHEA:21096]
Step 4 of 7: shikimate dehydrogenase (NADP(+)) (EC 1.1.1.25); quinate/shikimate dehydrogenase [NAD(P)(+)] (EC 1.1.1.282); quinate/shikimate dehydrogenase (NAD(+)) (EC 1.1.1.24). Genes: aroE (UAU_04836, R2S507), aroE (UAU_03800, R2SEF2)
  shikimate + NADP(+) = 3-dehydroshikimate + NADPH + H(+) [RHEA:17737]
  L-quinate + NAD(+) = 3-dehydroquinate + NADH + H(+) [RHEA:22364]
  shikimate + NAD(+) = 3-dehydroshikimate + NADH + H(+) [RHEA:17741]
Step 5 of 7: shikimate kinase (EC 2.7.1.71). Genes: aroK (UAU_04076, R2Q104), aroK (UAU_00261, R2QQT1)
  shikimate + ATP = 3-phosphoshikimate + ADP + H(+) [RHEA:13121]
Step 6 of 7: 3-phosphoshikimate 1-carboxyvinyltransferase (EC 2.5.1.19). Genes: aroA (UAU_04077, R2Q4J5)
  3-phosphoshikimate + phosphoenolpyruvate = 5-O-(1-carboxyvinyl)-3-phosphoshikimate + phosphate [RHEA:21256]
Step 7 of 7: chorismate synthase (EC 4.2.3.5). Genes: aroC (UAU_04079, R2S3Y7)
  5-O-(1-carboxyvinyl)-3-phosphoshikimate = chorismate + phosphate [RHEA:21020]
